Glycogen biosynthesis in Leifsonia xyli subsp. xyli str. CTCB07

Class: Glycan biosynthesis. Proteins placed by automatic annotation (unreviewed entries).

Member: maltokinase (EC 2.7.1.175). Genes: Lxx18080 (Q6ADJ6)
  D-maltose + ATP = alpha-maltose 1-phosphate + ADP + H(+) [RHEA:31915]
